Protein glycosylation in Mycobacterium seoulense

Class: Protein modification. Proteins placed by automatic annotation (unreviewed entries).

Other members. Genes: pmt (MSEO_28300, A0A7I7P0C0)
